Glycogen biosynthesis in Affinirhizobium rhizoryzae

Class: Glycan biosynthesis. Proteins placed by automatic annotation (unreviewed entries).

Member: glucose-1-phosphate adenylyltransferase (EC 2.7.7.27). Genes: glgC (GGQ72_002506, A0A7W6PRH5)
  alpha-D-glucose 1-phosphate + ATP + H(+) = ADP-alpha-D-glucose + diphosphate [RHEA:12120]
Member: starch synthase (EC 2.4.1.21). Genes: glgA (GGQ72_002634, A0A7W6LIY7), glgA (GGQ72_002507, A0A7W6PSN7)
  [(1->4)-alpha-D-glucosyl](n) + ADP-alpha-D-glucose = [(1->4)-alpha-D-glucosyl](n+1) + ADP + H(+) [RHEA:18189]
Other members. Genes: glgB (GGQ72_000358, A0A7W6LCI9), glgB (GGQ72_002505, A0A7W6PQX6)
